Pentose and glucuronate interconversions in Sandaracinobacteroides hominis
Subsystem of 2780086.3 (emmamglass/ProbioticsAndWomensHealth), a genome-scale metabolic model of Sandaracinobacteroides hominis. It holds 10 reactions and 21 genes.
The model file names no subsystems; reactions are grouped by the subsystem or pathway that their identifiers have in BiGG, VMH, KEGG or MetaCyc, so a group may be only a fragment of its pathway.
Identifiers like sand:H3309_11305 are KEGG genes, often of other species, which seem to stand in for this genome's matching genes.

reaction | equation | compartment | EC | gene rule | PMID
rxn00196_c: 2,5-dioxopentanoate:NADP+ 5-oxidoreductase | 2,5-Dioxopentanoate + H2O + NADP ⇌ NADPH + 2-Oxoglutarate + 2 H+ | cytosol | 1.2.1.26, 1.2.1.3 | sand:H3309_11305 or bxe:Bxe_A0172 or skr:BRX40_02270 or saln:SALB1_2580 or sld:T261_0279 or chel:AL346_08095 or sami:SAMIE_1019030 | -
rxn03043_c: 5-Dehydro-4-deoxy-D-glucuronate ketol-isomerase | 5-Dehydro-4-deoxy-D-glucuronate ⇌ 2,5-Diketo-3-deoxy-D-gluconate | cytosol | 5.3.1.17 | smaz:LH19_23310 | -
rxn01124_c: 2-Dehydro-3-deoxy-D-gluconate:NAD+ 5-oxidoreductase | 2-keto-3-deoxygluconate + NAD ⇌ 2,5-Diketo-3-deoxy-D-gluconate + NADH + H+ | cytosol | 1.1.1.125, 1.1.1.127 | sand:H3309_07835 or vgo:GJW-30_1_03967 or phr:C6569_13860 or cwo:Cwoe_2339 or nov:TQ38_024180 | -
rxn03885_c: D-mannonate hydro-lyase | D-Mannonate → H2O + 2-keto-3-deoxygluconate | cytosol | 4.2.1.8 | sgl:SG1838 | -
rxn38117_c: GALU | UTP + Glucose-1-phosphate ⇌ PPi + UDP-glucose | cytosol | 2.7.7.9 | sand:H3309_01900 | -
rxn15188_c: D-xylose:NADP+ 1-oxidoreductase | beta-D-Xylose + NADP ⇌ D-Xylonolactone + NADPH + H+ | cytosol | 1.1.1.179 | coh:EAV92_14345 | -
rxn15186_c: D-xylose:NAD+ 1-oxidoreductase | NAD + beta-D-Xylose ⇌ NADH + H+ + D-Xylonolactone | cytosol | 1.1.1.121 | coh:EAV92_14345 or skr:BRX40_02260 | -
rxn01751_c: D-Xylonolactone lactonohydrolase | H2O + D-Xylonolactone ⇌ D-Xylonate + H+ | cytosol | 3.1.1.68 | skr:BRX40_02255 | -
rxn01753_c: D-Xylonate hydro-lyase | D-Xylonate → 2-Dehydro-3-deoxy-D-xylonate + H2O | cytosol | 4.2.1.82 | pzu:PHZ_c2466 or sphk:SKP52_01890 | -
rxn33066_c: L-xylulose reductase | Xylitol + NADP ⇌ L-Lyxulose + NADPH + H+ | cytosol | 1.1.1.10 | pfc:PflA506_3367 | -

Genes: sand:H3309_07835, vgo:GJW-30_1_03967, phr:C6569_13860, cwo:Cwoe_2339, nov:TQ38_024180, sand:H3309_11305, bxe:Bxe_A0172, skr:BRX40_02270, saln:SALB1_2580, sld:T261_0279, chel:AL346_08095, sami:SAMIE_1019030, smaz:LH19_23310, sgl:SG1838, pzu:PHZ_c2466, sphk:SKP52_01890, sand:H3309_01900, coh:EAV92_14345, skr:BRX40_02260, pfc:PflA506_3367, skr:BRX40_02255